L-arginine biosynthesis in Acidaminococcus fermentans DSM 20731

Class: Amino-acid biosynthesis. Proteins placed by automatic annotation (unreviewed entries).

Sub-pathway: N(2)-acetyl-L-ornithine from L-glutamate
Step 2 of 4: acetylglutamate kinase (EC 2.7.2.8). Genes: argB (Acfer_0595, D2RIT8)
  N-acetyl-L-glutamate + ATP = N-acetyl-L-glutamyl 5-phosphate + ADP [RHEA:14629]
Step 3 of 4: N-acetyl-gamma-glutamyl-phosphate reductase (EC 1.2.1.38). Genes: argC (Acfer_0785, D2RJC1)
  N-acetyl-L-glutamate 5-semialdehyde + phosphate + NADP(+) = N-acetyl-L-glutamyl 5-phosphate + NADPH + H(+) [RHEA:21588]
Step 4 of 4: acetylornithine transaminase (EC 2.6.1.11). Genes: argD (Acfer_0596, D2RIT9)
  N(2)-acetyl-L-ornithine + 2-oxoglutarate = N-acetyl-L-glutamate 5-semialdehyde + L-glutamate [RHEA:18049]

Sub-pathway: carbamoyl phosphate from bicarbonate
Step 1 of 1: carbamoyl-phosphate synthase (glutamine-hydrolyzing) (EC 6.3.5.5). Genes: carA (Acfer_1316, D2RKS5)
  hydrogencarbonate + L-glutamine + 2 ATP + H2O = carbamoyl phosphate + L-glutamate + 2 ADP + phosphate + 2 H(+) [RHEA:18633]
  L-glutamine + H2O = L-glutamate + NH4(+) [RHEA:15889]
Step 1 of 1: carbamoyl-phosphate synthase (glutamine-hydrolyzing) (EC 6.3.5.5); carbamoyl-phosphate synthase (ammonia) (EC 6.3.4.16). Genes: carB (Acfer_1315, D2RKS4)
  hydrogencarbonate + L-glutamine + 2 ATP + H2O = carbamoyl phosphate + L-glutamate + 2 ADP + phosphate + 2 H(+) [RHEA:18633]
  hydrogencarbonate + NH4(+) + 2 ATP = carbamoyl phosphate + 2 ADP + phosphate + 2 H(+) [RHEA:18029]

Sub-pathway: L-arginine from L-ornithine and carbamoyl phosphate
Step 2 of 3: argininosuccinate synthase (EC 6.3.4.5). Genes: argG (Acfer_0598, D2RIU1)
  L-citrulline + L-aspartate + ATP = 2-(N(omega)-L-arginino)succinate + AMP + diphosphate + H(+) [RHEA:10932]
Step 3 of 3: argininosuccinate lyase (EC 4.3.2.1). Genes: argH (Acfer_0599, D2RIU2)
  2-(N(omega)-L-arginino)succinate = fumarate + L-arginine [RHEA:24020]

Not placed at a step:
Other members. Genes: argR (Acfer_0854, D2RJJ0)
